# Pantothenate and CoA biosynthesis - Capnocytophaga canimorsus
KEGG pathway ccm00770
Organism: Capnocytophaga canimorsus (Prokaryotes > Bacteria > Bacteroidota > Capnocytophaga)
Projected from a reference pathway through KEGG orthologs, so not all of it need apply to this organism.
Class: Metabolism > Metabolism of cofactors and vitamins

Coenzyme A biosynthesis, pantothenate => CoA (module M00120, complete in this genome):
1. Pantothenate => D-4'-Phosphopantothenate. ATP + Pantothenate <=> ADP + D-4'-Phosphopantothenate (R03018, EC 2.7.1.33). Catalysed by type III pantothenate kinase: Ccan_02530.
2. D-4'-Phosphopantothenate => (R)-4'-Phosphopantothenoyl-L-cysteine. CTP + D-4'-Phosphopantothenate + L-Cysteine <=> CMP + Diphosphate + (R)-4'-Phosphopantothenoyl-L-cysteine (R04231, EC 6.3.2.5). Catalysed by phosphopantothenoylcysteine decarboxylase / phosphopantothenate---cysteine ligase: Ccan_09400.
3. (R)-4'-Phosphopantothenoyl-L-cysteine => Pantetheine 4'-phosphate. (R)-4'-Phosphopantothenoyl-L-cysteine <=> Pantetheine 4'-phosphate + CO2 (R03269, EC 4.1.1.36). Catalysed by phosphopantothenoylcysteine decarboxylase / phosphopantothenate---cysteine ligase: Ccan_09400.
4. Pantetheine 4'-phosphate <=> Dephospho-CoA. ATP + Pantetheine 4'-phosphate <=> Diphosphate + Dephospho-CoA (R03035, EC 2.7.7.3). Catalysed by pantetheine-phosphate adenylyltransferase: Ccan_13850.
5. Dephospho-CoA => CoA. ATP + Dephospho-CoA <=> ADP + CoA (R00130, EC 2.7.1.24). Catalysed by dephospho-CoA kinase: Ccan_08560.

Pantothenate biosynthesis, valine/L-aspartate => pantothenate (module M00119, partly present):
1. L-Valine <=> 3-Methyl-2-oxobutanoic acid. L-Valine + 2-Oxoglutarate <=> 3-Methyl-2-oxobutanoic acid + L-Glutamate (R01214, EC 2.6.1.42). Catalysed by branched-chain amino acid aminotransferase: Ccan_19910.
2. 3-Methyl-2-oxobutanoic acid => 2-Dehydropantoate. 5,10-Methylenetetrahydrofolate + 3-Methyl-2-oxobutanoic acid + H2O <=> Tetrahydrofolate + 2-Dehydropantoate (R01226, EC 2.1.2.11). Catalysed by 3-methyl-2-oxobutanoate hydroxymethyltransferase: Ccan_06330.
3. 2-Dehydropantoate <=> (R)-Pantoate. Reaction R02472. No gene is listed for this step.
4. New starting compound: L-Aspartate => beta-Alanine. L-Aspartate <=> beta-Alanine + CO2 (R00489, EC 4.1.1.11). Catalysed by aspartate 1-decarboxylase: Ccan_06540.
5. (R)-Pantoate + beta-Alanine => Pantothenate. ATP + (R)-Pantoate + beta-Alanine <=> AMP + Diphosphate + Pantothenate (R02473, EC 6.3.2.1). Catalysed by pantoate--beta-alanine ligase: Ccan_06550.

Further reactions:
CoA + Apo-[acyl-carrier protein] => Acyl-carrier protein + Adenosine 3',5'-bisphosphate. CoA + Apo-[acyl-carrier protein] <=> Adenosine 3',5'-bisphosphate + Acyl-carrier protein (R01625, EC 2.7.8.-). Catalysed by 4'-phosphopantetheinyl transferase: Ccan_03320.
Pyruvate => (S)-2-Acetolactate. (S)-2-Acetolactate + CO2 <=> 2 Pyruvate (R00226, EC 2.2.1.6). Catalysed by acetolactate synthase I/II/III large subunit: Ccan_06020; acetolactate synthase I/III small subunit: Ccan_06010.
(S)-2-Acetolactate => (R)-2,3-Dihydroxy-3-methylbutanoate. (R)-2,3-Dihydroxy-3-methylbutanoate + NADP+ <=> (S)-2-Acetolactate + NADPH + H+ (R04439, EC 1.1.1.86). Catalysed by ketol-acid reductoisomerase: Ccan_06000.
(R)-2,3-Dihydroxy-3-methylbutanoate => 3-Methyl-2-oxobutanoic acid. (R)-2,3-Dihydroxy-3-methylbutanoate <=> 3-Methyl-2-oxobutanoic acid + H2O (R04441, EC 4.2.1.9). Catalysed by dihydroxy-acid dehydratase: Ccan_06030.
Pantetheine => Pantetheine 4'-phosphate. ATP + Pantetheine <=> ADP + Pantetheine 4'-phosphate (R02971, EC 2.7.1.33). Catalysed by type III pantothenate kinase: Ccan_02530.
N-((R)-Pantothenoyl)-L-cysteine => (R)-4'-Phosphopantothenoyl-L-cysteine. ATP + N-((R)-Pantothenoyl)-L-cysteine <=> ADP + (R)-4'-Phosphopantothenoyl-L-cysteine (R04391, EC 2.7.1.33). Catalysed by type III pantothenate kinase: Ccan_02530.

Modules complete in this genome:
Valine/isoleucine biosynthesis, pyruvate => valine / 2-oxobutanoate => isoleucine (M00019)
Coenzyme A biosynthesis, pantothenate => CoA (M00120)
